Pathway: Chemokine signaling pathway - Macaca nemestrina (pig-tailed macaque)
KEGG pathway mni04062
Organism: Macaca nemestrina (pig-tailed macaque) (Eukaryotes > Animals > Mammals > Primates)
The steps and any description are KEGG's general ones. This genome's genes are matched to them by orthology.
Class: Organismal Systems > Immune system

## Interactions and regulation (reference wiring, genes placed by orthology)
* CXCL1 group (CXCL1, PPBP, CXCL8, CXCL9, CXCL10, CXCL11, CXCL12, CXCL13, CXCL16, PF4V1, CXCL14, XCL1, CX3CL1, CCL1, CCL2, CCL3, CCL5, CCL7, CCL8, CCL11, CCL13, CCL14, CCL15, CCL16, CCL17, CCL18, CCL19, CCL20, CCL21, CCL22, CCL24, CCL25, CCL26, CCL27, CCL28, 105471157 [CXCL1_2_3], 105477292 [CXCL1_2_3], 105477387 [CXCL1_2_3], 105477388 [PF4], 105493010 [XCL], 105468574 [CCL3], 105468575 [CCL4], 105485102 [CCL4], 105485107 [CCL15_23], 105485704 [CCL27]) activates CXCR2 group (CXCR2, CXCR1, CXCR3, CXCR4, CXCR5, CXCR6, XCR1, CX3CR1, CCR8, CCR6, CCR9, CCR4, CCR7, CCR2, CCR5, CCR1, CCR3, CCR10) by binding.
* CXCR2 group activates JAK2/JAK3 and GNAI1/GNAI3/GNAI2.
* CXCR2 group is linked to GNAQ (relation type not given).
* JAK2/JAK3 activates STAT1 group (STAT1, STAT2, STAT3, STAT5B) by phosphorylation.
* GNAI1/GNAI3/GNAI2 inhibits ADCY1 group (ADCY1, ADCY2, ADCY3, ADCY4, ADCY5, ADCY6, ADCY7, ADCY8, ADCY9).
* GNAI1/GNAI3/GNAI2 activates LYN group (LYN, HCK, FGR, SRC).
* GNAI1/GNAI3/GNAI2 dissociates from GNB1 group (GNB1, GNB2, GNB3, GNB4, GNB5, GNG2, GNG3, GNG4, GNG5, GNG7, GNG8, GNG10, GNG11, GNG12, GNG13, GNGT1, GNGT2, 105463427 [GNG5]).
* ADCY1 group activates PRKACB/PRKACG/PRKACA via 3',5'-Cyclic AMP.
* GNB1 group activates PREX1, PIK3CB group (PIK3CB, PIK3CD, PIK3CA, PIK3R1, PIK3R2, PIK3R3) and PLCB3 group (PLCB3, PLCB4, PLCB1, PLCB2, PLCG1, PLCG2).
* PIK3CB group indirectly activates HRAS/KRAS/NRAS and PRKCZ.
* PIK3CB group activates AKT3/AKT1/AKT2 and PREX1 via Phosphatidylinositol-3,4,5-trisphosphate.
* PIK3CB group activates ITK.
* PIK3CB group activates PTK2 by phosphorylation.
* PRKCZ activates MAPK1/MAPK3.
* HRAS/KRAS/NRAS activates RAF1/BRAF.
* RAF1/BRAF activates MAP2K1 by phosphorylation.
* MAP2K1 activates MAPK1/MAPK3 by phosphorylation.
* PREX1 activates RAC1/RAC2/RAC3.
* RAC1/RAC2/RAC3 indirectly activates PAK1.
* AKT3/AKT1/AKT2 acts indirectly on CHUK/IKBKB/105471007 [IKBKG] (phosphorylation).
* AKT3/AKT1/AKT2 inhibits GSK3A/GSK3B and FOXO3 by phosphorylation.
* CHUK/IKBKB/105471007 [IKBKG] phosphorylates NFKBIA/NFKBIB.
* NFKBIA/NFKBIB dissociates from NFKB1/RELA.
* ITK activates VAV2/VAV1/VAV3.
* VAV2/VAV1/VAV3 activates RAC1/RAC2/RAC3 and RHOA.
* VAV2/VAV1/VAV3 indirectly activates CDC42.
* CDC42 activates PAK1, WAS and the complex of PARD3 + PRKCZ + TIAM1.
* RHOA activates ROCK1/ROCK2.
* PTK2 activates PXN by phosphorylation.
* PTK2 binds BCAR1.
* BCAR1 binds CRK/CRKL.
* PLCB3 group activates D-myo-Inositol 1,4,5-trisphosphate.
* PLCB3 group activates PRKCB/PRKCD via Diacylglycerol.
* PRKCB/PRKCD indirectly activates NCF1 and PTK2B.
* PTK2B activates the complex of PTK2 + CRK/CRKL + BCAR1 + PXN.
* LYN group activates SHC1 group (SHC1, SHC2, SHC3, SHC4) and ITK.
* LYN group activates PIK3CB group, the complex of DOCK2 + ELMO1, PTK2B and PTK2 by phosphorylation.
* LYN group is linked to PIK3CG/PIK3R6/PIK3R5 (relation type not given).
* SHC1 group binds GRB2.
* GRB2 binds SOS1/SOS2.
* SOS1/SOS2 indirectly activates HRAS/KRAS/NRAS.
* PIK3CG/PIK3R6/PIK3R5 is linked to Phosphatidylinositol-3,4,5-trisphosphate (relation type not given).
* PIK3CG/PIK3R6/PIK3R5 is linked to ITK, PTK2, HRAS/KRAS/NRAS and PRKCZ (relation type not given).
* The complex of DOCK2 + ELMO1 activates RAC1/RAC2/RAC3.
* PTK2B binds PXN and CRK/CRKL.
* GNAQ is linked to PLCB3 group (relation type not given).
* GRK7 group (GRK7, GRK1, GRK2, GRK3, GRK5, GRK4, GRK6) phosphorylates CXCR2 group.
* TIAM1 activates RAC1/RAC2/RAC3.
* ARRB1/ARRB2 binds CXCR2 group.
* Diacylglycerol indirectly activates RASGRP2.
* RASGRP2 activates RAP1A/RAP1B.
* RAP1A/RAP1B indirectly activates CDC42.
* Calcium cation indirectly activates RASGRP2.
* Calcium cation activates PRKCB/PRKCD.

## Genes
* GRK7 (105469988): rhodopsin kinase [K00909; EC 2.7.11.14]
* GRK1 (105485244): rhodopsin kinase [K00909; EC 2.7.11.14]
* GRK2 (105469669): beta-adrenergic receptor kinase 1 isoform X1 [K00910; EC 2.7.11.15]
* GRK3 (105495703): beta-adrenergic receptor kinase 2 isoform X1 [K00910; EC 2.7.11.15]
* PIK3CB (105469947): phosphatidylinositol 4,5-bisphosphate 3-kinase catalytic subunit beta isoform isoform X1 [K00922; EC 2.7.1.153]
* PIK3CD (105478978): phosphatidylinositol 4,5-bisphosphate 3-kinase catalytic subunit delta isoform isoform X1 [K00922; EC 2.7.1.153]
* PIK3CA (105489973): phosphatidylinositol 4,5-bisphosphate 3-kinase catalytic subunit alpha isoform [K00922; EC 2.7.1.153]
* PLCG1 (105496357): 1-phosphatidylinositol 4,5-bisphosphate phosphodiesterase gamma-1 isoform X1 [K01116; EC 3.1.4.11]
* BAD (105469512): bcl2-associated agonist of cell death [K02158]
* NFKB1 (105486337): nuclear factor NF-kappa-B p105 subunit isoform X3 [K02580]
* NFKBIB (105495392): NF-kappa-B inhibitor beta isoform X1 [K02581]
* PIK3R1 (105475205): phosphatidylinositol 3-kinase regulatory subunit alpha isoform X1 [K02649]
* PIK3R2 (105488082): LOW QUALITY PROTEIN: phosphatidylinositol 3-kinase regulatory subunit beta [K02649]
* PIK3R3 (105494953): LOW QUALITY PROTEIN: phosphatidylinositol 3-kinase regulatory subunit gamma [K02649]
* HRAS (105494134): GTPase HRas isoform X1 [K02833]
* GSK3B (105470323): glycogen synthase kinase-3 beta isoform X1 [K03083; EC 2.7.11.26]
* SOS1 (105465416): son of sevenless homolog 1 [K03099]
* SOS2 (105481847): LOW QUALITY PROTEIN: son of sevenless homolog 2 [K03099]
* CXCR1 (105481204): C-X-C chemokine receptor type 1 [K04175]
* CCR1 (105480349): C-C chemokine receptor type 1 [K04176]
* CCR2 (105480351): C-C chemokine receptor type 2 [K04177]
* CCR3 (105480350): C-C chemokine receptor type 3 [K04178]
* CCR4 (105470938): C-C chemokine receptor type 4 [K04179]
* CCR5 (105480352): C-C chemokine receptor type 5 [K04180]
* CCR6 (105487563): C-C chemokine receptor type 6 [K04181]
* CCR7 (105472203): C-C chemokine receptor type 7 [K04182]
* CCR8 (105480227): C-C chemokine receptor type 8 [K04183]
* CCR9 (105480344): C-C chemokine receptor type 9 [K04184]
* CCR10 (105472106): C-C chemokine receptor type 10 [K04185]
* CXCR3 (105476639): C-X-C chemokine receptor type 3 [K04188]
* CXCR4 (105492570): C-X-C chemokine receptor type 4 [K04189]
* CXCR5 (105476395): C-X-C chemokine receptor type 5 [K04190]
* CXCR6 (105480342): C-X-C chemokine receptor type 6 [K04191]
* CX3CR1 (105480223): CX3C chemokine receptor 1 [K04192]
* XCR1 (105480348): XC chemokine receptor 1 [K04193]
* PARD3 (105495968): partitioning defective 3 homolog isoform X1 [K04237]
* PRKACB (105482741): cAMP-dependent protein kinase catalytic subunit beta isoform X1 [K04345; EC 2.7.11.11]
* PRKACG (105491778): cAMP-dependent protein kinase catalytic subunit gamma [K04345; EC 2.7.11.11]
* PRKACA (105498103): cAMP-dependent protein kinase catalytic subunit alpha isoform X1 [K04345; EC 2.7.11.11]
* GNG12 (105498434): guanine nucleotide-binding protein G(I)/G(S)/G(O) subunit gamma-12 [K04347]
* RAP1A (105479203): ras-related protein Rap-1A isoform X1 [K04353]
* GRB2 (105469160): growth factor receptor-bound protein 2 [K04364]
* BRAF (105471274): serine/threonine-protein kinase B-raf isoform X1 [K04365; EC 2.7.11.1]
* RAF1 (105477727): RAF proto-oncogene serine/threonine-protein kinase isoform X1 [K04366; EC 2.7.11.1]
* MAP2K1 (105488275): dual specificity mitogen-activated protein kinase kinase 1 [K04368; EC 2.7.12.2]
* MAPK1 (105480656): LOW QUALITY PROTEIN: mitogen-activated protein kinase 1 [K04371; EC 2.7.11.24]
* MAPK3 (105482882): mitogen-activated protein kinase 3 [K04371; EC 2.7.11.24]
* RAC1 (105497946): ras-related C3 botulinum toxin substrate 1 isoform X1 [K04392]
* CDC42 (105494398): cell division control protein 42 homolog isoform X1 [K04393]
* PAK1 (105468800): serine/threonine-protein kinase PAK 1 isoform X1 [K04409; EC 2.7.11.1]
* CRK (105471621): adapter molecule crk isoform X1 [K04438]
* CRKL (105480670): crk-like protein [K04438]
* ARRB1 (105468761): beta-arrestin-1 isoform X1 [K04439]
* ARRB2 (105472261): beta-arrestin-2 isoform X3 [K04439]
* JAK2 (105491847): tyrosine-protein kinase JAK2 isoform X1 [K04447; EC 2.7.10.2]
* AKT3 (105474669): RAC-gamma serine/threonine-protein kinase isoform X1 [K04456; EC 2.7.11.1]
* AKT1 (105489842): RAC-alpha serine/threonine-protein kinase [K04456; EC 2.7.11.1]
* AKT2 (105495343): RAC-beta serine/threonine-protein kinase isoform X1 [K04456; EC 2.7.11.1]
* CHUK (105478402): inhibitor of nuclear factor kappa-B kinase subunit alpha isoform X1 [K04467; EC 2.7.11.10]
* RHOA (105480439): transforming protein RhoA [K04513]
* ROCK1 (105464762): rho-associated protein kinase 1 isoform X1 [K04514; EC 2.7.11.39]
* GNB1 (105496719): guanine nucleotide-binding protein G(I)/G(S)/G(T) subunit beta-1 [K04536]
* GNB2 (105497010): guanine nucleotide-binding protein G(I)/G(S)/G(T) subunit beta-2 [K04537]
* GNB4 (105489969): guanine nucleotide-binding protein subunit beta-4 [K04538]
* GNB5 (105490201): guanine nucleotide-binding protein subunit beta-5 [K04539]
* GNG3 (105469457): guanine nucleotide-binding protein G(I)/G(S)/G(O) subunit gamma-3 isoform X1 [K04540]
* GNG4 (105474606): guanine nucleotide-binding protein G(I)/G(S)/G(O) subunit gamma-4 [K04541]
* 105463427: guanine nucleotide-binding protein G(I)/G(S)/G(O) subunit gamma-5 [K04542]
* GNG5 (112426886): guanine nucleotide-binding protein G(I)/G(S)/G(O) subunit gamma-5 [K04542]
* GNG7 (105485776): guanine nucleotide-binding protein G(I)/G(S)/G(O) subunit gamma-7 [K04543]
* GNG8 (105478587): guanine nucleotide-binding protein G(I)/G(S)/G(O) subunit gamma-8 [K04544]
* GNG10 (105481072): guanine nucleotide-binding protein G(I)/G(S)/G(O) subunit gamma-10 [K04545]
* GNG11 (105475520): guanine nucleotide-binding protein G(I)/G(S)/G(O) subunit gamma-11 [K04546]
* GNG13 (112427422): guanine nucleotide-binding protein G(I)/G(S)/G(O) subunit gamma-13 [K04547]
* GNGT1 (105475518): guanine nucleotide-binding protein G(T) subunit gamma-T1 [K04548]
* GNGT2 (105472342): guanine nucleotide-binding protein G(I)/G(S)/G(O) subunit gamma-T2 [K04549]
* GNAI1 (105475385): guanine nucleotide-binding protein G(i) subunit alpha-1 isoform X1 [K04630]
* GNAI3 (105479273): LOW QUALITY PROTEIN: guanine nucleotide-binding protein G(k) subunit alpha [K04630]
* GNAI2 (105480474): guanine nucleotide-binding protein G(i) subunit alpha-2 isoform X1 [K04630]
* GNAQ (105498714): guanine nucleotide-binding protein G(q) subunit alpha [K04634]
* STAT3 (105472413): signal transducer and activator of transcription 3 [K04692]
* NFKBIA (105477978): NF-kappa-B inhibitor alpha [K04734]
* RELA (105469585): transcription factor p65 isoform X1 [K04735]
* CXCR2 (105481202): C-X-C chemokine receptor type 2 [K05050]
* PF4V1 (105477298): platelet factor 4 variant [K05407]
* 105477388: platelet factor 4-like [K05407]
* 105468574: C-C motif chemokine 3-like [K05408]
* CCL3 (105485104): C-C motif chemokine 3 [K05408]
* CXCL9 (105477267): C-X-C motif chemokine 9 [K05416]
* 105471157: growth-regulated alpha protein-like [K05505]
* 105477292: uncharacterized protein LOC105477292 [K05505]
* CXCL1 (105477297): growth-regulated alpha protein [K05505]
* 105477387: C-X-C motif chemokine 3-like [K05505]
* 105493010: C motif chemokine [K05507]
* XCL1 (105493011): C motif chemokine [K05507]
* CX3CL1 (105494028): C-X3-C motif chemokine 1 [K05508]
* CCL7 (105485161): C-C motif chemokine 7 [K05509]
* 105485107: C-C motif chemokine 15/23 [K05511]
* CCL15 (105485112): C-C motif chemokine 15/23 [K05511]
* CCL19 (105485701): C-C motif chemokine 19 [K05512]
* CCL28 (105487479): C-C motif chemokine 28 [K05513]
* CCL1 (105485157): C-C motif chemokine 1 [K05514]
* SRC (105496309): proto-oncogene tyrosine-protein kinase Src isoform X1 [K05704; EC 2.7.10.2]
* PTK2 (105488506): focal adhesion kinase 1 [K05725; EC 2.7.10.2]
* BCAR1 (105491272): breast cancer anti-estrogen resistance protein 1 isoform X1 [K05726]
* VAV2 (105471878): guanine nucleotide exchange factor VAV2 isoform X1 [K05730]
* VAV1 (105484575): proto-oncogene vav [K05730]
* VAV3 (105489209): guanine nucleotide exchange factor VAV3 isoform X1 [K05730]
* TIAM1 (105472738): LOW QUALITY PROTEIN: T-lymphoma invasion and metastasis-inducing protein 1 [K05731]
* WAS (105493902): wiskott-Aldrich syndrome protein isoform X1 [K05747]
* PXN (105494778): paxillin isoform X1 [K05760]
* LYN (105482277): tyrosine-protein kinase Lyn isoform X1 [K05854; EC 2.7.10.2]
* PLCB3 (105469511): 1-phosphatidylinositol 4,5-bisphosphate phosphodiesterase beta-3 [K05858; EC 3.1.4.11]
* PLCB4 (105481530): 1-phosphatidylinositol 4,5-bisphosphate phosphodiesterase beta-4 isoform X1 [K05858; EC 3.1.4.11]
* PLCB1 (105481533): 1-phosphatidylinositol 4,5-bisphosphate phosphodiesterase beta-1 isoform X1 [K05858; EC 3.1.4.11]
* PLCB2 (105492354): 1-phosphatidylinositol 4,5-bisphosphate phosphodiesterase beta-2 isoform X1 [K05858; EC 3.1.4.11]
* PLCG2 (105491204): 1-phosphatidylinositol 4,5-bisphosphate phosphodiesterase gamma-2 isoform X1 [K05859; EC 3.1.4.11]
* PTK2B (105482017): protein-tyrosine kinase 2-beta isoform X1 [K05871; EC 2.7.10.2]
* PRKCD (105480568): protein kinase C delta type [K06068; EC 2.7.11.13]
* SHC1 (105497981): SHC-transforming protein 1 isoform X1 [K06279]
* IKBKB (105476527): inhibitor of nuclear factor kappa-B kinase subunit beta isoform X1 [K07209; EC 2.7.11.10]
* 105471007: LOW QUALITY PROTEIN: NF-kappa-B essential modulator-like [K07210]
* ITK (105482374): tyrosine-protein kinase ITK/TSK [K07363; EC 2.7.10.2]
* GNB3 (105484206): guanine nucleotide-binding protein G(I)/G(S)/G(T) subunit beta-3 [K07825]
* GNG2 (105481826): guanine nucleotide-binding protein G(I)/G(S)/G(O) subunit gamma-2 [K07826]
* KRAS (105492133): GTPase KRas isoform X1 [K07827]
* NRAS (105479146): GTPase NRas [K07828]
* RAP1B (105473408): ras-related protein Rap-1b [K07836]
* RAC2 (105464493): ras-related C3 botulinum toxin substrate 2 [K07860]
* RAC3 (105469394): ras-related C3 botulinum toxin substrate 3 [K07861]
* NCF1 (105466359): neutrophil cytosol factor 1 [K08011]
* ADCY1 (105494232): adenylate cyclase type 1 [K08041; EC 4.6.1.1]
* ADCY2 (105489474): adenylate cyclase type 2 [K08042; EC 4.6.1.1]
* ADCY3 (105479810): adenylate cyclase type 3 isoform X1 [K08043; EC 4.6.1.1]
* ADCY4 (105477872): adenylate cyclase type 4 isoform X1 [K08044; EC 4.6.1.1]
* ADCY5 (105470270): adenylate cyclase type 5 [K08045; EC 4.6.1.1]
* ADCY6 (105492900): adenylate cyclase type 6 [K08046; EC 4.6.1.1]
* ADCY7 (105492251): adenylate cyclase type 7 [K08047; EC 4.6.1.1]
* ADCY8 (105492815): adenylate cyclase type 8 isoform X1 [K08048; EC 4.6.1.1]
* ADCY9 (105467851): adenylate cyclase type 9 isoform X1 [K08049; EC 4.6.1.1]
* GRK5 (105467774): G protein-coupled receptor kinase 5 isoform X1 [K08291; EC 2.7.11.16]
* GRK4 (105483861): G protein-coupled receptor kinase 4 isoform X1 [K08291; EC 2.7.11.16]
* GRK6 (105484049): G protein-coupled receptor kinase 6 isoform X1 [K08291; EC 2.7.11.16]
* GSK3A (105495267): glycogen synthase kinase-3 alpha [K08822; EC 2.7.11.26]
* FGR (105494540): tyrosine-protein kinase Fgr [K08891; EC 2.7.10.2]
* HCK (105496179): tyrosine-protein kinase HCK [K08893; EC 2.7.10.2]
* FOXO3 (105492041): forkhead box protein O3 [K09408]
* PPBP (105477294): platelet basic protein [K10029]
* CXCL8 (105477300): interleukin-8 precursor [K10030]
* CXCL12 (105486587): stromal cell-derived factor 1 isoform X1 [K10031]
* CXCL13 (105477243): C-X-C motif chemokine 13 [K10032]
* CXCL14 (105467119): C-X-C motif chemokine 14 [K10033]
* CXCL16 (105472286): C-X-C motif chemokine 16 [K10035]
* JAK3 (105486722): tyrosine-protein kinase JAK3 [K11218; EC 2.7.10.2]
* STAT1 (105468204): signal transducer and activator of transcription 1-alpha/beta [K11220]
* STAT2 (105474140): signal transducer and activator of transcription 2 [K11221]
* STAT5B (105472124): LOW QUALITY PROTEIN: signal transducer and activator of transcription 5B [K11224]
* RASGRP2 (105469529): RAS guanyl-releasing protein 2 isoform X1 [K12361]
* PREX1 (105470708): phosphatidylinositol-3,4,5-trisphosphate-dependent Rac exchanger 1 protein [K12365]
* ELMO1 (105497780): engulfment and cell motility protein 1 [K12366]
* DOCK2 (105480844): dedicator of cytokinesis protein 2 [K12367]
* CCL5 (105485120): C-C motif chemokine 5 [K12499]
* CXCL10 (105477263): C-X-C motif chemokine 10 precursor [K12671]
* CXCL11 (105477264): C-X-C motif chemokine 11 [K12672]
* 105468575: C-C motif chemokine 4 [K12964]
* 105485102: C-C motif chemokine 4 [K12964]
* CCL25 (105483630): C-C motif chemokine 25 [K13072]
* CCL2 (105485162): C-C motif chemokine 2 precursor [K14624]
* CCL20 (105473970): C-C motif chemokine 20 [K14625]
* CCL21 (105485700): C-C motif chemokine 21 [K16062]
* CCL13 (105485158): C-C motif chemokine 13 [K16595]
* CCL8 (105485159): C-C motif chemokine 8 [K16596]
* CCL11 (105485160): C-C motif chemokine 11 [K16597]
* 105485704: C-C motif chemokine 27 [K16598]
* CCL27 (112422921): C-C motif chemokine 27 [K16598]
* ROCK2 (105486481): rho-associated protein kinase 2 isoform X1 [K17388; EC 2.7.11.39]
* SHC2 (105486618): SHC-transforming protein 2 isoform X1 [K17447]
* SHC3 (105498803): SHC-transforming protein 3 [K17448]
* SHC4 (105490670): SHC-transforming protein 4 isoform X1 [K17449]
* PRKCZ (105496712): protein kinase C zeta type isoform X1 [K18952; EC 2.7.11.13]
* PRKCB (105485029): protein kinase C beta type isoform X1 [K19662; EC 2.7.11.13]
* CCL17 (105494026): C-C motif chemokine 17 [K21083]
* CCL14 (105485111): C-C motif chemokine 14 [K21092]
* CCL16 (105485109): C-C motif chemokine 16 [K21093]
* CCL18 (105485106): C-C motif chemokine 18 [K21094]
* CCL22 (105494029): C-C motif chemokine 22 [K21095]
* CCL26 (105496737): C-C motif chemokine 26 [K21096]
* CCL24 (105496739): C-C motif chemokine 24 [K21097]
* PIK3CG (105475319): phosphatidylinositol 4,5-bisphosphate 3-kinase catalytic subunit gamma isoform [K21289; EC 2.7.1.153]
* PIK3R6 (105474167): phosphoinositide 3-kinase regulatory subunit 6 isoform X1 [K21290]
* PIK3R5 (105474202): phosphoinositide 3-kinase regulatory subunit 5 isoform X1 [K21290]
